Organism: Helianthus annuus
Source: SunflowerCyc enzyme list, placed on PMN pathways by enzyme name (computationally predicted pathway/genome database)

Reactions in order:
1. UDP-α-D-galactose <=> UDP-α-D-glucose (EC 5.1.3.2)
   enzyme: UDP-glucose 4-epimerase, encoded by HanXRQChr10g0316991, HanXRQChr07g0190831, HanXRQChr09g0271561, HanXRQChr05g0146131, HanXRQChr13g0415371, HanXRQChr12g0355431, HanXRQChr17g0534881, HanXRQChr06g0165501, HanXRQChr03g0083401
   follows step 4
2. β-D-galactopyranose => α-D-galactopyranose (EC 5.1.3.3)
   enzyme: aldose 1-epimerase, encoded by HanXRQChr09g0265471, HanXRQChr14g0433261, HanXRQChr15g0487791
3. α-D-galactopyranose + ATP => H+ + α-D-galactose 1-phosphate + ADP (EC 2.7.1.6)
   enzyme: galactokinase, encoded by HanXRQChr05g0146131, HanXRQChr14g0435401
4. UDP-α-D-glucose + α-D-galactose 1-phosphate => UDP-α-D-galactose + α-D-glucopyranose 1-phosphate (EC 2.7.7.12)
   no enzyme is linked to this step in the database
   follows step 1
5. α-D-glucopyranose 1-phosphate <=> D-glucopyranose 6-phosphate (EC 5.4.2.2)
   enzyme: phosphoglucomutase, encoded by HanXRQChr16g0502991, HanXRQChr16g0529891, HanXRQChr14g0439791, HanXRQChr14g0456851, HanXRQChr17g0566841, HanXRQChr17g0544631, HanXRQChr17g0567431

Genes (20): HanXRQChr10g0316991, HanXRQChr07g0190831, HanXRQChr09g0271561, HanXRQChr05g0146131, HanXRQChr13g0415371, HanXRQChr12g0355431, HanXRQChr17g0534881, HanXRQChr06g0165501, HanXRQChr03g0083401, HanXRQChr09g0265471, HanXRQChr14g0433261, HanXRQChr15g0487791, HanXRQChr14g0435401, HanXRQChr16g0502991, HanXRQChr16g0529891, HanXRQChr14g0439791, HanXRQChr14g0456851, HanXRQChr17g0566841, HanXRQChr17g0544631, HanXRQChr17g0567431

Pathway name: D-galactose degradation I (Leloir pathway)

Identifier: PWY-6317
Synonyms: Leloir pathway
Pathway class: Galactose Degradation
Linked pathways: β-D-galactopyranose -> lactose degradation III; α-D-glucopyranose 1-phosphate -> glucose and glucose-1-phosphate degradation; D-glucopyranose 6-phosphate -> glycolysis I (from glucose 6-phosphate)
Evidence in the reference record: experimental

Summary (from the reference record of this pathway):
Summary from MetaCyc: The enzymes of the Leloir pathway (here named galactose degradation I (Leloir pathway)) catalyze the conversion of D-galactose to the more metabolically versatile D-glucopyranose 6-phosphate. This pathway is required since galactose itself cannot be used for glycolysis directly. In most organisms five enzymes are required to catalyze this conversion: a galactose-1-epimerase, a galactokinase, a galactose-1-phosphate uridylyltransferase, a UDP-glucose 4-epimerase, and a β-phosphoglucomutase. Galactose-1-epimerase participates by producing the galactokinase substrate α-D-galactose from its β-anomer [PMID 8647345]. The only product of this pathway is β-D-glucose 6-phosphate. The other product, UDP-α-D-glucose, is consumed by galactose-1-phosphate uridylyltransferase, forming a cycle. The cycle requires an initial amount of UDP-α-D-glucose, which is produced by EC 2.7.7.9, UTP—glucose-1-phosphate uridylyltransferase. The only difference between this pathway and the one described in D-galactose degradation V (Leloir pathway) is at the end of the pathway. Here α-D-glucose 1-phosphate first mutarotates spontaneously to form β-D-glucose 1-phosphate, which is converted to β-D-glucose 6-phosphate by EC 5.4.2.6, β-phosphoglucomutase. In D-galactose degradation V (Leloir pathway) α-D-glucose 1-phosphate is converted directly to D-glucopyranose 6-phosphate by the action of EC 5.4.2.2, phosphoglucomutase (α-D-glucose-1,6-bisphosphate-dependent) or EC 5.4.2.5, phosphoglucomutase (glucose-cofactor).
